Murein Recycling in Kineococcus radiotolerans SRS30216 ATCC BAA 149
Subsystem of EMBL GEMs Kineococcus radiotolerans SRS30216 ATCC BAA 149, a genome-scale metabolic model of Kineococcus radiotolerans SRS30216 ATCC BAA 149. It holds 6 reactions and 4 genes.
The model file names no subsystems; reactions are grouped by the subsystem or pathway that their identifiers have in BiGG, VMH, KEGG or MetaCyc, so a group may be only a fragment of its pathway.

1. Murein D,D-endopeptidase (murein4px4p) (periplasm) (MDDEP1pp)
   H2O + Two disacharide linked murein units, tetrapeptide corsslinked tetrapeptide (A2pm->D-ala) (middle of chain) → Two linked disacharide tetrapeptide murein units (uncrosslinked, middle of chain)  (periplasm)
   Genes: WP_012085147.1

2. Murein D,D-endopeptidase (murein5px4p) (periplasm) (MDDEP3pp)
   H2O + Two disacharide linked murein units, pentapeptide crosslinked tetrapeptide (A2pm->D-ala) (middle of chain) → Two linked disacharide pentapeptide and tetrapeptide murein units (uncrosslinked, middle of chain)  (periplasm)
   Genes: WP_012085147.1

3. Murein L,D-endopeptidase (murein5px3p) (periplasm) (MLDEP2pp)
   H2O + Two disacharide linked murein units, pentapeptide corsslinked tripeptide (A2pm->A2pm) (middle of chain) → Two linked disacharide pentapeptide and tripeptide murein units (uncrosslinked, middle of chain)  (periplasm)
   Genes: WP_011981906.1

4. Murein lytic transglycosylase (murein4p3p) (periplasm) (MLTGY2pp)
   Two linked disacharide tetrapeptide and tripeptide murein units (uncrosslinked, middle of chain) → N-Acetyl-D-glucosamine(anhydrous)N-Acetylmuramyl-tripeptide + N-Acetyl-D-glucosamine(anhydrous)N-Acetylmuramyl-tetrapeptide  (periplasm)
   Genes: WP_011981720.1 or WP_083782194.1

5. N-Acetyl-D-glucosamine(anhydrous)N-Acetylmuramyl-tripeptide amidase (periplasm) (AGM3PApp)
   N-Acetyl-D-glucosamine(anhydrous)N-Acetylmuramyl-tripeptide + H2O → L-alanine-D-glutamate-meso-2,6-diaminoheptanedioate + N-Acetyl-D-glucosamine(anhydrous)N-Acetylmuramic acid  (periplasm)

6. N-Acetyl-D-glucosamine(anhydrous)N-Acetylmuramyl-tetrapeptide L,D-carboxypeptidase (periplasmic) (AGM4PCPpp)
   N-Acetyl-D-glucosamine(anhydrous)N-Acetylmuramyl-tetrapeptide + H2O → D-Alanine + N-Acetyl-D-glucosamine(anhydrous)N-Acetylmuramyl-tripeptide  (periplasm)